Vesicle trafficking > Coat protein I (COPI) coatomer machinery > coat protein recruiting
Cyanidioschyzon merolae, MapMan bin assignment (Mercator4 X4, Ensembl Plants 39)

Identifier: 22.3.2
Parent bin: Vesicle trafficking > Coat protein I (COPI) coatomer machinery
Child terms with annotated genes: Vesicle trafficking > Coat protein I (COPI) coatomer machinery > coat protein recruiting > ARF-GTPase (2)

Vesicle trafficking > Coat protein I (COPI) coatomer machinery > coat protein recruiting > ARF-GTPase (2):
- CYME_CMQ074C (small GTP-binding protein Arf1)
- CYME_CMT157C (small GTP-binding protein of Sar1/Arf family)
